Cell cycle organisation > DNA replication > maturation > DNA ligase (LIG1)
Helianthus annuus, MapMan bin assignment (PLAZA 5.0)

Identifier: 13.2.4.3
Parent bin: Cell cycle organisation > DNA replication > maturation

Genes assigned to this bin (2):
- HanXRQChr01g0019601
- HanXRQChr11g0345941
